Cholesterol biosynthesis with skeletal dysplasias
Organism: Mus musculus. WikiPathways WP4804.
This pathway was inferred from Homo sapiens pathway WP4804.gpml (WP4804_r141098) with a 100.0% conversion rate.
Classified as: genetic disease; cholesterol biosynthetic pathway; disease pathway

Issue: Unable to find 4,4,14-alpha-trimethylcholesta-8(9)-en-3beta-ol from metabolite databases.

Taken from Radiographic features of the skeleton in disorders of post-squalene cholesterol biosynthesis by Rossi M, Hall CM, Bouvier R, Collardeau-Frachon S, Le Breton F, Bucourt M, Cordier MP, Vianey-Saban C, Parenti G, Andria G, Le Merrer M, Edery P, Offiah AC.

Linked with a dotted arrow to the GeneProduct nodes are diseases caused by mutation in the respective gene.

Interactions (the order is not curated; it follows the arrows of the diagram):
1. Dhcr24 leads to OMIM:602398 Desmosterolosis (dashed line)
2. Lanosterol is converted to Metabolite (catalysed by Dhcr24)
3. Lanosterol is converted to 4,4-dimethyl-5alpha-cholesta-8,14,24-trien-3beta-ol (catalysed by Cyp51)
4. Metabolite is converted to 4,4-Dimethylcholesta-8(9),14-dien-3beta-ol (catalysed by Cyp51)
5. 4,4-Dimethylcholesta-8(9),14-dien-3beta-ol is converted to 4,4-dimethyl-5alpha-cholest-8-en-3beta-ol (catalysed by Lbr)
6. 4,4-dimethyl-5alpha-cholest-8-en-3beta-ol is converted to (5alpha)-cholest-8-en-3beta-ol (catalysed by Nsdhl)
7. (5alpha)-cholest-8-en-3beta-ol is converted to Lathosterol (catalysed by Ebp)
8. (5alpha)-cholest-8-en-3beta-ol is converted to 8-Dehydrocholesterol (catalysed by Sc5d)
9. Lathosterol is converted to 7-Dehydrocholesterol (catalysed by Sc5d)
10. 7-Dehydrocholesterol is converted to Cholesterol (catalysed by Dhcr7)
11. 7-Dehydrocholesterol is converted to Vitamin D
12. 8-Dehydrocholesterol <=> 7-Dehydrocholesterol (catalysed by Ebp)
13. 4,4-dimethyl-5alpha-cholesta-8,14,24-trien-3beta-ol is converted to 4,4-Dimethylcholesta-8(9),14-dien-3beta-ol (catalysed by Dhcr24)
14. 4,4-dimethyl-5alpha-cholesta-8,14,24-trien-3beta-ol leads to 14-Demethyllanosterol (catalysed by Lbr)
15. 14-Demethyllanosterol is converted to 4,4-dimethyl-5alpha-cholest-8-en-3beta-ol (catalysed by Dhcr24)
16. 14-Demethyllanosterol is converted to Zymosterol (catalysed by Nsdhl)
17. Zymosterol is converted to (5alpha)-cholest-8-en-3beta-ol (catalysed by Dhcr24)
18. Zymosterol leads to (3beta,5alpha)-cholesta-7,24-dien-3-ol (catalysed by Ebp)
19. (3beta,5alpha)-cholesta-7,24-dien-3-ol is converted to Lathosterol (catalysed by Dhcr24)
20. (3beta,5alpha)-cholesta-7,24-dien-3-ol leads to 7-Dehydrodesmosterol (catalysed by Sc5d)
21. 7-Dehydrodesmosterol is converted to 7-Dehydrocholesterol (catalysed by Dhcr24)
22. 7-Dehydrodesmosterol leads to Desmosterol (catalysed by Dhcr7)
23. Desmosterol is converted to Cholesterol (catalysed by Dhcr24)
24. Lbr leads to OMIM:215140 Greenberg dysplasia (dashed line)
25. Nsdhl leads to OMIM:308050 Congenital hemidysplasia with ichthyosiform erythroderma and limb defects (dashed line)
26. Ebp leads to OMIM:302960 Chondrodysplasia punctata 2, X-linked dominant (dashed line)

Genes and proteins (7): Dhcr24, Dhcr7, Lbr, Sc5d, Cyp51, Nsdhl, Ebp

Metabolites: 4,4-Dimethylcholesta-8(9),14-dien-3beta-ol (HMDB0060147), Cholesterol (CHEBI:16113), Zymosterol (CHEBI:18252), 7-Dehydrodesmosterol (CHEBI:27910), 8-Dehydrocholesterol (HMDB0002027), Lanosterol (CHEBI:16521), 4,4-dimethyl-5alpha-cholest-8-en-3beta-ol (CHEBI:87044), Vitamin D (CHEBI:27300), 4,4-dimethyl-5alpha-cholesta-8,14,24-trien-3beta-ol (CHEBI:17813), Desmosterol (CHEBI:17737), Metabolite, 14-Demethyllanosterol (CHEBI:18364), 7-Dehydrocholesterol (CHEBI:17759), (5alpha)-cholest-8-en-3beta-ol (CHEBI:16608), Lathosterol (CHEBI:17168), (3beta,5alpha)-cholesta-7,24-dien-3-ol (CHEBI:16290)

References:
- Rossi M et al. (2015) Radiographic features of the skeleton in disorders of post-squalene cholesterol biosynthesis. Pediatr Radiol. PMID 25646736